Carbohydrate-active enzymes of one genome, by CAZy family (locus or protein name [GenBank protein]).
Glycoside Hydrolases (GH) in 9 proteins; GlycosylTransferases (GT) in 22 proteins; Carbohydrate Esterases (CE) in 1 proteins; Carbohydrate-Binding Modules (CBM) in 3 proteins

GH3
  LA50_03595 [AIZ17747.1]
GH23
  LA50_07635 [AIZ18444.1]
  LA50_10525 [AIZ18937.1]
GH23+CBM50+CBM50
  LA50_11450 [AIZ19096.1]
GH65
  LA50_08360 [AIZ18569.1]
GH102
  LA50_06260 [AIZ18211.1]
GH103
  LA50_11540 [AIZ19112.1]
GH108
  LA50_00750 [AIZ17242.1]
GHnc
  LA50_04860 [AIZ17969.1]
GT2
  LA50_03080 [AIZ17652.1]
  LA50_07745 [AIZ18464.1]
  LA50_09170 [AIZ18716.1]
  LA50_11845 [AIZ19164.1]
GT4
  LA50_05125 [AIZ18021.1]
  LA50_09165 [AIZ18715.1]
  LA50_01895 (fragment) [AIZ19207.1]
GT4+GT97
  LA50_06045 [AIZ18179.1]
GT9
  LA50_06430 [AIZ18240.1]
  LA50_10175 [AIZ18877.1]
GT19
  LA50_05285 [AIZ18045.1]
GT25
  LA50_07750 [AIZ18465.1]
  LA50_07760 [AIZ18467.1]
GT28
  LA50_08540 [AIZ18601.1]
GT30
  LA50_06330 [AIZ18222.1]
GT51
  LA50_03925 [AIZ17806.1]
  LA50_08180 [AIZ18538.1]
GT52
  LA50_01305 [AIZ17340.1]
GT104
  LA50_01220 [AIZ17325.1]
GT107+GT107
  LA50_05965 (fragment) [AIZ18164.1]
GT119
  LA50_08535 [AIZ18600.1]
CE11
  LA50_06315 [AIZ18220.1]
CBM50
  LA50_05785 [AIZ18133.1]
CBM50+CBM50
  LA50_10410 [AIZ18918.1]

Name of this entry: Neisseria meningitidis NM3686.